Chondroitin sulfate biosynthesis in Pongo abelii

Class: Glycan metabolism. Proteins placed by automatic annotation (unreviewed entries).

Member: protein xylosyltransferase (EC 2.4.2.26). Genes: XYLT1 (H2NQ89), XYLT2 (H2NTN9)
  L-seryl-[protein] + UDP-alpha-D-xylose = 3-O-(beta-D-xylosyl)-L-seryl-[protein] + UDP + H(+) [RHEA:50192]
